Organism: Chitinophaga silvatica. Proteins placed by automatic annotation (unreviewed entries).

Sub-pathway: D-glyceraldehyde 3-phosphate and glycerone phosphate from D-glucose
Step 2 of 4: glucose-6-phosphate isomerase (EC 5.3.1.9). Genes: pgi (DVR12_26120, A0A3E1Y2E1)
  alpha-D-glucose 6-phosphate = beta-D-fructose 6-phosphate [RHEA:11816]
Step 3 of 4: 6-phosphofructokinase (EC 2.7.1.11). Genes: pfkA (DVR12_07575, A0A3E1YES7)
  beta-D-fructose 6-phosphate + ATP = beta-D-fructose 1,6-bisphosphate + ADP + H(+) [RHEA:16109]
Step 4 of 4: fructose-bisphosphate aldolase (EC 4.1.2.13). Genes: DVR12_23135 (A0A3E1Y4C8)
  beta-D-fructose 1,6-bisphosphate = D-glyceraldehyde 3-phosphate + dihydroxyacetone phosphate [RHEA:14729]

Sub-pathway: D-glyceraldehyde 3-phosphate from glycerone phosphate
Step 1 of 1: triose-phosphate isomerase (EC 5.3.1.1). Genes: tpiA (DVR12_18490, A0A3E1Y6H2)
  D-glyceraldehyde 3-phosphate = dihydroxyacetone phosphate [RHEA:18585]

Sub-pathway: pyruvate from D-glyceraldehyde 3-phosphate
Step 2 of 5: phosphoglycerate kinase (EC 2.7.2.3). Genes: pgk (DVR12_25500, A0A3E1Y2S0)
  (2R)-3-phosphoglycerate + ATP = (2R)-3-phospho-glyceroyl phosphate + ADP [RHEA:14801]
Step 3 of 5: phosphoglycerate mutase (2,3-diphosphoglycerate-dependent) (EC 5.4.2.11); phosphoglycerate mutase (2,3-diphosphoglycerate-independent) (EC 5.4.2.12). Genes: gpmA (DVR12_18200, A0A3E1Y6G7), gpmI (DVR12_11585, A0A3E1Y9P4)
  (2R)-2-phosphoglycerate = (2R)-3-phosphoglycerate [RHEA:15901]
Step 4 of 5: phosphopyruvate hydratase (EC 4.2.1.11). Genes: eno (DVR12_08255, A0A3E1YC57)
  (2R)-2-phosphoglycerate = phosphoenolpyruvate + H2O [RHEA:10164]
Step 5 of 5: pyruvate kinase (EC 2.7.1.40). Genes: pyk (DVR12_07570, A0A3E1YER8)
  pyruvate + ATP = phosphoenolpyruvate + ADP + H(+) [RHEA:18157]

Pathway: glycolysis (carbohydrate degradation) in Chitinophaga silvatica.
